Type III secretion system in Asaia bogorensis NBRC 16594

Genome GCF_001547995.1 (Alphaproteobacteria); 4 of 37 orthologous groups present.

- MltE, Lytic murein transglycosylase or regulatory protein (may contain LysM/invasin domain), includes type III secretion system proteins IagB/IpgF/YsaH (COG0741): Asbog_RS00340 (WP_171840634.1, 1569 aa), Asbog_RS01070 (WP_062163768.1, 668 aa), Asbog_RS11085 (WP_062165926.1, 412 aa), Asbog_RS14700 (WP_062164733.1, 652 aa)
- SctG, Type III secretion system pilotin YscW/InvH/MxiM, SctG/YbaY family (COG3126): Asbog_RS08260 (WP_062164770.1, 277 aa)
- SctN, Flagellar biosynthesis/Type III secretion system ATPase FliI/YscN/InvC/EscN, SctN family (COG1157): Asbog_RS11345 (WP_062165943.1, 448 aa)
- SctQ, Flagellar biosynthesis/Type III secretion system protein FliN/YscQ/SpaO/HrcQ, SctQ family (COG1886): Asbog_RS11435 (WP_062165945.1, 116 aa)
Not found in this genome: FlgN (COG3418), LcrH (COG6021), LcrQ (COG6030), SctA (COG6009), SctB (COG6010), SctD (COG6011), SctE (COG5613), SctF (COG6012), SctI (COG6013), SctJ (COG4669), SctK (COG6014), SctL (COG1317), SctO (COG6015), SctP (COG6016), SctR (COG4790), SctS (COG4794), SctT (COG4791), SctU (COG4792), SctV (COG4789), SctW (COG6017), SycN (COG6023), TyeA (COG6024), YlqH (COG2257), YopE (COG6025), YopH (COG5599), YopM (COG4886), YopP (COG6026), YopR (COG6028), YopT (COG6029), YscB (COG6020), YscE (COG6019), YscG (COG6018), YscX (COG6022)
